# Photosynthesis > photophosphorylation > photosystem II > assembly > assembly factor (TerC)

Organism: Erigeron canadensis
Source: MapMan bin assignment (PLAZA 5.0)

Genes assigned to this bin (1):
- ECA248G2107

Identifier: 1.1.1.3.17
Parent bin: Photosynthesis > photophosphorylation > photosystem II > assembly
